Photosystem II in Gemmobacter aquarius HYN0069

Genome GCF_003060865.1 (Alphaproteobacteria); 2 of 26 orthologous groups present.

- PsbD, Photosystem II reaction center D2, PsbD (COG5719): HYN69_RS05560 (WP_108434876.1, 307 aa)
- PsbV, Photosystem II cytochrome c550, PsbV (COG5738): HYN69_RS21205 (WP_159082445.1, 124 aa)
Not found in this genome: PsbA (COG5716), PsbB (COG5717), PsbC (COG5718), PsbE (COG5720), PsbF (COG5721), PsbH (COG5722), PsbI (COG5723), PsbJ (COG5724), PsbK (COG5725), PsbL (COG5726), PsbM (COG5727), PsbN (COG5728), PsbO (COG5729), PsbP (COG5730), PsbT (COG5731), PsbW (COG5732), PsbX (COG5733), PsbY (COG5734), PsbZ (COG5735), Psb27 (COG5736), PsbU (COG5737), PsbQ (COG5739), THF1 (COG5740), Ycf12 (COG5741)
